UDP-alpha-D-xylose biosynthesis in Methylobacterium currus

Class: Nucleotide-sugar biosynthesis. Proteins placed by automatic annotation (unreviewed entries).

Other members. Genes: DA075_16640 (A0A2R4WLC8)
